Organism: Pasteurella bettyae CCUG 2042. Proteins placed by automatic annotation (unreviewed entries).

Member: enoyl-[acyl-carrier-protein] reductase (NADH) (EC 1.3.1.9). Genes: fabI (HMPREF1052_0890, I3DCK4)
  a 2,3-saturated acyl-[ACP] + NAD(+) = a (2E)-enoyl-[ACP] + NADH + H(+) [RHEA:10240]
Member: beta-ketoacyl-[acyl-carrier-protein] synthase III (EC 2.3.1.180). Genes: fabH (HMPREF1052_1460, I3DFH7)
  malonyl-[ACP] + acetyl-CoA + H(+) = 3-oxobutanoyl-[ACP] + CO2 + CoA [RHEA:12080]
Member: 3-hydroxyacyl-[acyl-carrier-protein] dehydratase (EC 4.2.1.59); trans-2-decenoyl-[acyl-carrier-protein] isomerase (EC 5.3.3.14). Genes: fabA (HMPREF1052_1980, I3D6X8)
  a (3R)-hydroxyacyl-[ACP] = a (2E)-enoyl-[ACP] + H2O [RHEA:13097]
  (3R)-hydroxydecanoyl-[ACP] = (2E)-decenoyl-[ACP] + H2O [RHEA:41860]
  (2E)-decenoyl-[ACP] = (3Z)-decenoyl-[ACP] [RHEA:23568]
Member: 3-oxoacyl-[acyl-carrier-protein] reductase (EC 1.1.1.100). Genes: fabG (HMPREF1052_1462, I3DFG8)
  a (3R)-hydroxyacyl-[ACP] + NADP(+) = a 3-oxoacyl-[ACP] + NADPH + H(+) [RHEA:17397]
Member: beta-ketoacyl-[acyl-carrier-protein] synthase I (EC 2.3.1.41). Genes: fabB (HMPREF1052_0938, I3DCN7)
  a fatty acyl-[ACP] + malonyl-[ACP] + H(+) = a 3-oxoacyl-[ACP] + holo-[ACP] + CO2 [RHEA:22836]
  (3Z)-decenoyl-[ACP] + malonyl-[ACP] + H(+) = 3-oxo-(5Z)-dodecenoyl-[ACP] + holo-[ACP] + CO2 [RHEA:54940]
Other members. Genes: accB (HMPREF1052_0804, I3D686), acpP (HMPREF1052_1463, I3DFF6)

Pathway: fatty acid biosynthesis (lipid metabolism) in Pasteurella bettyae CCUG 2042.
